MapMan bin: Solute transport > carrier-mediated transport > BART superfamily > AEC family
Species: Lactuca sativa
Database: MapMan bin assignment (PLAZA 5.0)
Identifier: 24.2.5.2
Parent bin: Solute transport > carrier-mediated transport > BART superfamily
Child terms with annotated genes: Solute transport > carrier-mediated transport > BART superfamily > AEC family > auxin efflux transporter (PIN) (12); Solute transport > carrier-mediated transport > BART superfamily > AEC family > auxin transporter (PILS) (16)

Solute transport > carrier-mediated transport > BART superfamily > AEC family > auxin efflux transporter (PIN) (12):
Lsat_1_v5_gn_1_69561, Lsat_1_v5_gn_2_14960, Lsat_1_v5_gn_2_54280, Lsat_1_v5_gn_2_88581, Lsat_1_v5_gn_3_54900, Lsat_1_v5_gn_4_14360, Lsat_1_v5_gn_5_155800, Lsat_1_v5_gn_5_79980, Lsat_1_v5_gn_8_115781, Lsat_1_v5_gn_8_115821, Lsat_1_v5_gn_8_44041, Lsat_1_v5_gn_8_68601

Solute transport > carrier-mediated transport > BART superfamily > AEC family > auxin transporter (PILS) (16):
Lsat_1_v5_gn_4_49801, Lsat_1_v5_gn_2_73021, Lsat_1_v5_gn_3_69940, Lsat_1_v5_gn_2_73941, Lsat_1_v5_gn_2_73081, Lsat_1_v5_gn_2_61140, Lsat_1_v5_gn_2_73101, Lsat_1_v5_gn_3_54441, Lsat_1_v5_gn_2_73001, Lsat_1_v5_gn_9_39901, Lsat_1_v5_gn_3_69920, Lsat_1_v5_gn_3_69900, Lsat_1_v5_gn_2_73061, Lsat_1_v5_gn_2_72981, Lsat_1_v5_gn_4_155220, Lsat_1_v5_gn_2_73961
